# Wnt signaling pathway - Ictidomys tridecemlineatus (thirteen-lined ground squirrel)
KEGG pathway iti04310
Organism: Ictidomys tridecemlineatus (thirteen-lined ground squirrel) (Eukaryotes > Animals > Mammals > Rodents)
The steps and any description are KEGG's general ones. This genome's genes are matched to them by orthology.
Class: Environmental Information Processing > Signal transduction

Wnt proteins are secreted morphogens that are required for basic developmental processes, such as cell-fate specification, progenitor-cell proliferation and the control of asymmetric cell division, in many different species and organs. There are at least three different Wnt pathways: the canonical pathway, the planar cell polarity (PCP) pathway and the Wnt/Ca2+ pathway. In the canonical Wnt pathway, the major effect of Wnt ligand binding to its receptor is the stabilization of cytoplasmic beta-catenin through inhibition of the bea-catenin degradation complex. Beta-catenin is then free to enter the nucleus and activate Wnt-regulated genes through its interaction with TCF (T-cell factor) family transcription factors and concomitant recruitment of coactivators. Planar cell polarity (PCP) signaling leads to the activation of the small GTPases RHOA (RAS homologue gene-family member A) and RAC1, which activate the stress kinase JNK (Jun N-terminal kinase) and ROCK (RHO-associated coiled-coil-containing protein kinase 1) and leads to remodelling of the cytoskeleton and changes in cell adhesion and motility. WNT-Ca2+ signalling is mediated through G proteins and phospholipases and leads to transient increases in cytoplasmic free calcium that subsequently activate the kinase PKC (protein kinase C) and CAMKII (calcium calmodulin mediated kinase II) and the phosphatase calcineurin.

## Interactions and regulation (reference wiring, genes placed by orthology)
- Rspo1 group (Rspo1, Rspo2, Rspo3, Rspo4) is linked to Lgr4/Lgr5/Lgr6 (relation type not given).
- Rspo1 group inhibits Rnf43 and Znrf3.
- Znrf3 inhibits Fzd2 group (Fzd2, Fzd3, Fzd4, Fzd8, Fzd5, Fzd6, Fzd1, Fzd7, Fzd9, Fzd10).
- Fzd2 group acts indirectly on Dvl3/Dvl2/Dvl1.
- Dvl3/Dvl2/Dvl1 inhibits Gsk3b.
- Dvl3/Dvl2/Dvl1 binds Csnk2a2/Csnk2a1/Csnk2b.
- Gsk3b binds Frat1/Frat2.
- Gsk3b inhibits Ctnnb1 by phosphorylation.
- Frat1/Frat2 binds Dvl3/Dvl2/Dvl1.
- Ctnnb1 activates Tcf7 group (Tcf7, Tcf7l1, Tcf7l2, Lef1).
- Tcf7 group induces expression of Myc, Jun, Fosl1, Ccnd1/Ccnd2/Ccnd3, Ppard and Mmp7.
- Rnf43 inhibits Fzd2 group.
- Porcn activates Wnt2b group (Wnt2b, Wnt2, Wnt3a, Wnt3, Wnt4, Wnt5b, Wnt5a, Wnt6, Wnt7b, Wnt7a, Wnt8a, Wnt8b, Wnt9a, Wnt9b, Wnt10a, Wnt10b, Wnt11, Wnt16, Wnt1).
- Wnt2b group activates Fzd2 group and Lrp6/Lrp5.
- Lrp6/Lrp5 binds Fzd2 group.
- Cer1 inhibits Wnt2b group.
- Notum inhibits Wnt2b group.
- Serpinf1 inhibits Lrp6/Lrp5.
- Sfrp1 group (Sfrp1, Sfrp2, Frzb, Sfrp4, Sfrp5) inhibits Wnt2b group and Fzd2 group.
- Cxxc4 inhibits Dvl3/Dvl2/Dvl1.
- Prkaca/Prkacb binds Psen1.
- Prkaca/Prkacb inhibits Gsk3b.
- Prkaca/Prkacb phosphorylates Ctnnb1.
- Psen1 activates Ctnnb1.
- Csnk1a1/101957545 [CSNK1A] binds Axin1/Axin2 and Ctnnb1.
- Axin1/Axin2 binds Csnk1e, Dvl3/Dvl2/Dvl1, Gsk3b, Apc/Apc2 and Ctnnb1.
- Apc/Apc2 binds Ctnnb1 and Dvl3/Dvl2/Dvl1.
- Lzts2 inhibits Ctnnb1.
- Map3k7 phosphorylates Nlk.
- Nlk inhibits Tcf7 group by phosphorylation.
- Chd8 inhibits Ctnnb1.
- Ruvbl1 binds Tcf7 group and Ctnnb1.
- Smad4 activates Tcf7 group.
- Ep300/Crebbp binds Tcf7 group.
- Wif1 inhibits Wnt2b group.
- Dkk4/Dkk1/Dkk2 inhibits Lrp6/Lrp5.
- Sost inhibits Lrp6/Lrp5.
- Bambi activates Lrp6/Lrp5 and Fzd2 group by binding.
- Bambi activates Dvl3/Dvl2/Dvl1.
- Apcdd1l/Apcdd1 inhibits Wnt2b group and Lrp6/Lrp5.
- Nkd1/Nkd2 activates Dvl3/Dvl2/Dvl1.
- Nkd1/Nkd2 inhibits Dvl3/Dvl2/Dvl1.
- Dvl3/Dvl2/Dvl1 acts indirectly on Rac1/Rac2/Rac3.
- Dvl3/Dvl2/Dvl1 binds Vangl2/Vangl1 and Prickle1 group (Prickle1, Prickle2, Prickle3, Prickle4).
- Prickle1 group binds Vangl2/Vangl1.
- Rac1/Rac2/Rac3 activates Mapk8/Mapk10/Mapk9.
- Senp2 inhibits Dvl3/Dvl2/Dvl1.
- Tp53 acts indirectly on Siah1.
- Siah1 binds Cacybp and Ctnnb1.
- Cacybp binds Skp1/101967492 [SKP1].
- Skp1/101967492 [SKP1] binds Tbl1x/Tbl1xr1.
- Tbl1x/Tbl1xr1 binds Apc/Apc2.
- Tbl1x/Tbl1xr1 ubiquitinates Ctnnb1.
- Apc/Apc2 binds Skp1/101967492 [SKP1].
- Fbxw11/Btrc ubiquitinates Ctnnb1.
- Fbxw11/Btrc binds Skp1/101967492 [SKP1].
- Skp1/101967492 [SKP1] binds Cul1.
- Cul1 binds Rbx1/101970285 [RBX1].
- Clstn1 inhibits Ctnnb1.
- Mcc inhibits Ccar2.
- Ccar2 inhibits Sirt1.
- Sirt1 inhibits Ctnnb1.
- Sox17 inhibits Tcf7 group.
- Ctbp2/Ctbp1 inhibits Tcf7 group.
- Tle2 group (Tle2, Tle6, Tle1, Tle4, Tle3, Tle7) inhibits Tcf7 group.
- Ctnnd2 inhibits Tcf7 group.
- Rhoa/101959358 [RHOA]/101971159 [RHOA] acts indirectly on Mapk8/Mapk10/Mapk9.
- Rhoa/101959358 [RHOA]/101971159 [RHOA] dissociates from Daam1/Daam2.
- Rhoa/101959358 [RHOA]/101971159 [RHOA] activates Rock2.
- Daam1/Daam2 binds Dvl3/Dvl2/Dvl1.
- Wnt11 activates Fzd2 group.
- Fzd2 group binds Gpc4, Ror1/Ror2 and Ryk.
- Invs binds Dvl3/Dvl2/Dvl1.
- Wnt5b/Wnt5a activates Fzd2 group.
- Fzd2 group acts indirectly on Plcb1 group (Plcb1, Plcb2, Plcb3, Plcb4).
- Plcb1 group is linked to Camk2b group (Camk2b, Camk2a, Camk2g, Camk2d), Ppp3cb group (Ppp3cb, Ppp3ca, Ppp3cc, Ppp3r1, Ppp3r2) and Prkca/Prkcb/Prkcg via Calcium cation.
- Ppp3cb group dephosphorylates Nfatc1 group (Nfatc1, Nfatc2, Nfatc3, Nfatc4).

## Genes
- Fbxw11 (101954374): F-box/WD repeat-containing protein 11 isoform X4 [K03362]
- Plcb1 (101954421): 1-phosphatidylinositol 4,5-bisphosphate phosphodiesterase beta-1 isoform X1 [K05858; EC 3.1.4.11]
- Nkd1 (101954590): protein naked cuticle homolog 1 [K03213]
- Jun (101954731): transcription factor AP-1 [K04448]
- Prkcb (101954994): protein kinase C beta type [K19662; EC 2.7.11.13]
- Fzd8 (101955107): frizzled-8 [K02375]
- Prickle1 (101955382): prickle-like protein 1 [K04511]
- Fzd1 (101955906): frizzled-1 [K02432]
- Bambi (101956295): BMP and activin membrane-bound inhibitor homolog [K10162]
- Ep300 (101956838): histone acetyltransferase p300 isoform X1 [K04498; EC 2.3.1.48]
- Fzd4 (101956940): frizzled-4 [K02354]
- Nfatc1 (101956975): nuclear factor of activated T-cells, cytoplasmic 1 isoform X1 [K04446]
- Myc (101957086): myc proto-oncogene protein [K04377]
- Dkk4 (101957107): dickkopf-related protein 4 [K02165]
- Rbx1 (101957126): E3 ubiquitin-protein ligase RBX1 isoform X2 [K03868; EC 2.3.2.32]
- Rspo2 (101957281): R-spondin-2 isoform X3 [K23097]
- 101957545: LOW QUALITY PROTEIN: casein kinase I-like [K08957; EC 2.7.11.1]
- Crebbp (101957668): E1A/CREB-binding protein [K04498; EC 2.3.1.48]
- Axin2 (101957727): axin-2 isoform X1 [K04385]
- Tp53 (101957738): cellular tumor antigen p53 [K04451]
- Btrc (101957740): F-box/WD repeat-containing protein 1A isoform X1 [K03362]
- Gpc4 (101957767): glypican-4 [K08110]
- Nlk (101957826): serine/threonine-protein kinase NLK isoform X2 [K04468; EC 2.7.11.24]
- Apc (101957905): adenomatous polyposis coli protein isoform X6 [K02085]
- Ctnnb1 (101958056): catenin beta-1 isoform X1 [K02105]
- Plcb2 (101958232): 1-phosphatidylinositol 4,5-bisphosphate phosphodiesterase beta-2 isoform X1 [K05858; EC 3.1.4.11]
- Camk2b (101958827): calcium/calmodulin-dependent protein kinase type II subunit beta isoform X1 [K04515; EC 2.7.11.17]
- Map3k7 (101958947): mitogen-activated protein kinase kinase kinase 7 isoform X1 [K04427; EC 2.7.11.25]
- Wnt5b (101958982): protein Wnt-5b [K00444]
- 101959358: Ras homolog gene family, member A [K04513]
- Wnt4 (101959379): protein Wnt-4 [K00408]
- Nfatc4 (101959478): nuclear factor of activated T-cells, cytoplasmic 4 isoform X2 [K17334]
- Wnt5a (101959569): protein Wnt-5a isoform X1 [K00444]
- Serpinf1 (101959717): pigment epithelium-derived factor [K19614]
- Cacybp (101959877): calcyclin binding protein [K04507]
- Wnt3a (101959887): protein Wnt-3a [K00312]
- Lzts2 (101960028): leucine zipper putative tumor suppressor 2 [K26471]
- Wnt11 (101960178): protein Wnt-11 isoform X1 [K01384]
- Ppp3r1 (101960354): calcineurin subunit B type 1 isoform X2 [K06268]
- Wnt3 (101960382): proto-oncogene Wnt-3 isoform X1 [K00312]
- Rac3 (101960404): ras-related C3 botulinum toxin substrate 3 [K07861]
- Nkd2 (101960747): protein naked cuticle homolog 2 [K03213]
- Wnt7b (101960896): protein Wnt-7b isoform X1 [K00572]
- Wnt7a (101961040): protein Wnt-7a [K00572]
- Plcb3 (101961077): 1-phosphatidylinositol 4,5-bisphosphate phosphodiesterase beta-3 isoform X1 [K05858; EC 3.1.4.11]
- Wnt8a (101961151): protein Wnt-8a [K00714]
- Csnk2a2 (101961305): casein kinase II subunit alpha' [K03097; EC 2.7.11.1]
- Csnk2b (101961391): casein kinase II subunit beta isoform X2 [K03115]
- Fzd7 (101961593): frizzled-7 isoform X2 [K02432]
- Sfrp1 (101961600): secreted frizzled-related protein 1 [K02166]
- Fosl1 (101961649): fos-related antigen 1 [K04502]
- Smad4 (101962278): mothers against decapentaplegic homolog 4 isoform X1 [K04501]
- Cer1 (101962403): cerberus [K01645]
- Znrf3 (101962510): E3 ubiquitin-protein ligase ZNRF3 isoform X1 [K16273; EC 2.3.2.27]
- Chd8 (101962648): chromodomain-helicase-DNA-binding protein 8 isoform X2 [K04494; EC 5.6.2.-]
- Dvl3 (101963152): segment polarity protein dishevelled homolog DVL-3 isoform X1 [K02353]
- Wnt2b (101963186): protein Wnt-2b [K00182]
- Prickle2 (101963265): prickle-like protein 2 [K04511]
- Prkaca (101963269): cAMP-dependent protein kinase catalytic subunit alpha [K04345; EC 2.7.11.11]
- Siah1 (101963283): E3 ubiquitin-protein ligase SIAH1 isoform X1 [K04506; EC 2.3.2.27]
- Ctbp2 (101963298): C-terminal-binding protein 2 isoform X1 [K04496; EC 1.1.1.428]
- Wnt9a (101963300): protein Wnt-9a [K01064]
- Camk2a (101963322): calcium/calmodulin-dependent protein kinase type II subunit alpha isoform X1 [K04515; EC 2.7.11.17]
- Mapk8 (101963371): mitogen-activated protein kinase 8 isoform X2 [K04440; EC 2.7.11.24]
- Vangl2 (101963375): vang-like protein 2 [K04510]
- Rnf43 (101963396): E3 ubiquitin-protein ligase RNF43 isoform X1 [K15694; EC 2.3.2.27]
- Wnt6 (101963721): protein Wnt-6 [K00445]
- Rac1 (101963776): ras-related C3 botulinum toxin substrate 1 [K04392]
- Sfrp5 (101963934): secreted frizzled-related protein 5 [K02222]
- Wnt10a (101964021): protein Wnt-10a [K01357]
- Wnt8b (101964030): protein Wnt-8b [K00714]
- Fzd2 (101964112): frizzled-2 [K02235]
- Lrp6 (101964123): low-density lipoprotein receptor-related protein 6 [K03068]
- Fzd6 (101964140): frizzled-6 [K02376]
- Porcn (101964148): protein-serine O-palmitoleoyltransferase porcupine isoform X1 [K00181; EC 2.3.1.250]
- Lgr4 (101964193): leucine-rich repeat-containing G-protein coupled receptor 4 [K04309]
- Tle2 (101964407): LOW QUALITY PROTEIN: transducin-like enhancer protein 2 [K04497]
- Ruvbl1 (101964444): ruvB-like 1 [K04499; EC 5.6.2.4]
- Sirt1 (101964556): NAD-dependent protein deacetylase sirtuin-1 isoform X2 [K11411; EC 2.3.1.286]
- Prkcg (101964638): protein kinase C gamma type [K19663; EC 2.7.11.13]
- Apc2 (101964681): adenomatous polyposis coli protein 2 [K02085]
- Dkk1 (101964719): dickkopf-related protein 1 [K02165]
- Daam1 (101965039): disheveled-associated activator of morphogenesis 1 isoform X2 [K04512]
- Nfatc3 (101965203): nuclear factor of activated T-cells, cytoplasmic 3 isoform X1 [K17333]
- Tcf7l2 (101965611): transcription factor 7-like 2 isoform X18 [K04491]
- Clstn1 (101965661): beta-catenin-interacting protein 1 (inhibitor of beta-catenin and Tcf-4) [K04493]
- Notum (101965853): palmitoleoyl-protein carboxylesterase NOTUM isoform X1 [K19882; EC 3.1.1.98]
- Fzd5 (101966062): frizzled-5 [K02375]
- Cby1 (101966217): protein chibby homolog 1 [K23402]
- Rhoa (101966426): transforming protein RhoA [K04513]
- Sox17 (101966515): transcription factor SOX-17 [K04495]
- Mmp7 (101966537): matrilysin [K01397; EC 3.4.24.23]
- Wnt9b (101966718): protein Wnt-9b [K01064]
- Ror1 (101966761): inactive tyrosine-protein kinase transmembrane receptor ROR1 [K05122; EC 2.7.10.1]
- Ccnd2 (101967025): G1/S-specific cyclin-D2 [K10151]
- Csnk1a1 (101967094): casein kinase I isoform X1 [K08957; EC 2.7.11.1]
- Rspo1 (101967138): R-spondin-1 [K19471]
- Lgr5 (101967207): leucine-rich repeat-containing G-protein coupled receptor 5 isoform X2 [K04308]
- Skp1 (101967226): S-phase kinase-associated protein 1 isoform X1 [K03094]
- 101967492: S-phase kinase-associated protein 1 [K03094]
- Tcf7 (101967509): transcription factor 7 isoform X8 [K02620]
- Fzd9 (101967677): frizzled-9 [K02842]
- Prkacb (101967689): cAMP-dependent protein kinase catalytic subunit beta isoform X1 [K04345; EC 2.7.11.11]
- Ppard (101967719): peroxisome proliferator-activated receptor delta isoform X1 [K04504]
- Csnk1e (101967743): casein kinase I isoform X2 [K08960; EC 2.7.11.1]
- Ccdc88c (101967931): LOW QUALITY PROTEIN: protein Daple [K25811]
- Sost (101968249): sclerostin [K16834]
- Dvl2 (101968353): segment polarity protein dishevelled homolog DVL-2 isoform X3 [K02353]
- Camk2g (101968534): calcium/calmodulin-dependent protein kinase type II subunit gamma isoform X6 [K04515; EC 2.7.11.17]
- Cul1 (101968536): cullin-1 [K03347]
- Sfrp2 (101969406): secreted frizzled-related protein 2 [K02176]
- Frat2 (101969711): LOW QUALITY PROTEIN: GSK-3-binding protein FRAT2 [K03096]
- Frat1 (101969989): proto-oncogene FRAT1 [K03069]
- Wnt10b (101970053): protein Wnt-10b [K01357]
- Tle6 (101970182): transducin-like enhancer protein 6 isoform X1 [K04497]
- Tle1 (101970276): transducin-like enhancer protein 1 isoform X5 [K04497]
- 101970285: E3 ubiquitin-protein ligase RBX1 [K03868; EC 2.3.2.32]
- Ccnd3 (101970300): G1/S-specific cyclin-D3 isoform X1 [K10152]
- Wnt1 (101970345): proto-oncogene Wnt-1 [K03209]
- Ppp3cb (101970348): serine/threonine-protein phosphatase 2B catalytic subunit beta isoform isoform X8 [K04348; EC 3.1.3.16]
- Apcdd1l (101970461): protein APCDD1-like [K25812]
- Prkca (101970466): protein kinase C alpha type [K02677; EC 2.7.11.13]
- Lgr6 (101970471): leucine-rich repeat-containing G-protein coupled receptor 6 isoform X1 [K08399]
- 101971159: Ras homolog gene family, member A [K04513]
- Psen1 (101971468): presenilin-1 isoform X1 [K04505; EC 3.4.23.-]
- Lef1 (101971761): lymphoid enhancer-binding factor 1 isoform X2 [K04492]
- Lrp5 (101971833): low-density lipoprotein receptor-related protein 5 [K03068]
- Invs (101972096): inversin isoform X4 [K19626]
- Tle4 (101972320): transducin-like enhancer protein 4 isoform X1 [K04497]
- Apcdd1 (101972412): protein APCDD1 [K25812]
- Ryk (101972578): tyrosine-protein kinase RYK isoform X2 [K05128; EC 2.7.10.1]
- Wnt2 (101972595): protein Wnt-2 [K00182]
- Rock2 (101972773): rho-associated protein kinase 2 isoform X2 [K17388; EC 2.7.11.39]
- Sfrp4 (101972911): secreted frizzled-related protein 4 [K02185]
- Smad3 (101973097): mothers against decapentaplegic homolog 3 isoform X1 [K23605]
- Tcf7l1 (101973298): transcription factor 7-like 1 [K04490]
- Ppp3ca (101973345): serine/threonine-protein phosphatase 2B catalytic subunit alpha isoform isoform X1 [K04348; EC 3.1.3.16]
- Ctnnd2 (101973461): catenin delta-2 [K23491]
- Rac2 (101973902): ras-related C3 botulinum toxin substrate 2 [K07860]
- Tbl1x (101974025): F-box-like/WD repeat-containing protein TBL1X [K04508]
- Camk2d (101974296): calcium/calmodulin-dependent protein kinase type II subunit delta isoform X9 [K04515; EC 2.7.11.17]
- Rspo3 (101974586): R-spondin-3 isoform X2 [K23098]
- Wnt16 (101975144): protein Wnt-16 [K01558]
- Dkk2 (101975187): dickkopf-related protein 2 [K02165]
- Prickle3 (101975270): prickle planar cell polarity protein 3 [K04511]
- Wif1 (101975326): wnt inhibitory factor 1 [K01691]
- Ppp3cc (101975512): serine/threonine-protein phosphatase 2B catalytic subunit gamma isoform isoform X1 [K04348; EC 3.1.3.16]
- Rspo4 (101975847): R-spondin-4 [K23099]
- Ctbp1 (101976402): C-terminal-binding protein 1 isoform X1 [K04496; EC 1.1.1.428]
- Frzb (101976442): secreted frizzled-related protein 3 isoform X1 [K25481]
- Mapk10 (101976523): mitogen-activated protein kinase 10 isoform X1 [K04440; EC 2.7.11.24]
- Gsk3b (101976552): glycogen synthase kinase-3 beta isoform X1 [K03083; EC 2.7.11.26]
- Ccn4 (101976579): CCN family member 4 [K22471]
- Nfatc2 (101976824): nuclear factor of activated T-cells, cytoplasmic 2 [K17332]
- Ror2 (101976878): tyrosine-protein kinase transmembrane receptor ROR2 [K05123; EC 2.7.10.1]
- Fzd3 (101976944): frizzled-3 isoform X1 [K02329]
- Csnk2a1 (101976971): casein kinase II subunit alpha isoform X1 [K03097; EC 2.7.11.1]
- Ccar2 (101977013): cell cycle and apoptosis regulator protein 2 [K25816]
- Prickle4 (101977056): LOW QUALITY PROTEIN: prickle-like protein 4 [K04511]
- Mcc (101977309): colorectal mutant cancer protein isoform X2 [K26734]
- Tbl1xr1 (101977386): F-box-like/WD repeat-containing protein TBL1XR1 isoform X1 [K04508]
- Fzd10 (101977590): frizzled-10 [K02842]
- Dvl1 (101977696): segment polarity protein dishevelled homolog DVL-1 isoform X1 [K02353]
- Vangl1 (101977765): vang-like protein 1 isoform X2 [K04510]
- Ppp3r2 (101977831): calcineurin subunit B type 2 [K06268]
- Senp2 (101977847): sentrin-specific protease 2 [K03345; EC 3.4.22.68]
- Tle3 (101977962): transducin-like enhancer protein 3 isoform X1 [K04497]
- Daam2 (101978159): disheveled-associated activator of morphogenesis 2 isoform X2 [K04512]
- Mapk9 (101978549): mitogen-activated protein kinase 9 isoform X2 [K04440; EC 2.7.11.24]
- Plcb4 (101978560): 1-phosphatidylinositol 4,5-bisphosphate phosphodiesterase beta-4 [K05858; EC 3.1.4.11]
- Axin1 (101978674): axin-1 isoform X1 [K02157]
- Cxxc4 (120883643): CXXC-type zinc finger protein 4 [K03344]
- Tle7 (120888093): transducin-like enhancer protein 7 [K04497]
- Ccnd1 (120889971): G1/S-specific cyclin-D1 [K04503]

## Compounds on the reference map, across all species
Calcium cation

## Related pathways
- MAPK signaling pathway; Cell cycle; p53 signaling pathway; Ubiquitin mediated proteolysis; TGF-beta signaling pathway; Focal adhesion; Adherens junction; Alzheimer disease
